IMP biosynthesis via de novo pathway in Anaerolinea thermophila UNI-1

Class: Purine metabolism. Proteins placed by automatic annotation (unreviewed entries).

Sub-pathway: 5-amino-1-(5-phospho-D-ribosyl)imidazole-4-carboxamide from 5-amino-1-(5-phospho-D-ribosyl)imidazole-4-carboxylate
Step 2 of 2: adenylosuccinate lyase (EC 4.3.2.2). Genes: purB (ANT_15170, E8N531)
  N(6)-(1,2-dicarboxyethyl)-AMP = fumarate + AMP [RHEA:16853]
  (2S)-2-[5-amino-1-(5-phospho-beta-D-ribosyl)imidazole-4-carboxamido]succinate = 5-amino-1-(5-phospho-beta-D-ribosyl)imidazole-4-carboxamide + fumarate [RHEA:23920]

Sub-pathway: IMP from 5-formamido-1-(5-phospho-D-ribosyl)imidazole-4-carboxamide
Step 1 of 1: IMP cyclohydrolase (EC 3.5.4.10); phosphoribosylaminoimidazolecarboxamide formyltransferase (EC 2.1.2.3). Genes: purH (ANT_15440, E8N558)
  IMP + H2O = 5-formamido-1-(5-phospho-D-ribosyl)imidazole-4-carboxamide [RHEA:18445]
  (6R)-10-formyltetrahydrofolate + 5-amino-1-(5-phospho-beta-D-ribosyl)imidazole-4-carboxamide = 5-formamido-1-(5-phospho-D-ribosyl)imidazole-4-carboxamide + (6S)-5,6,7,8-tetrahydrofolate [RHEA:22192]
